Lipoprotein biosynthesis (diacylglyceryl transfer) in Palleronia marisminoris

Class: Protein modification. Proteins placed by automatic annotation (unreviewed entries).

Member: phosphatidylglycerol--prolipoprotein diacylglyceryl transferase (EC 2.5.1.145). Genes: lgt (PAM7066_01515, A0A1Y5S9W3)
  L-cysteinyl-[prolipoprotein] + a 1,2-diacyl-sn-glycero-3-phospho-(1'-sn-glycerol) = an S-1,2-diacyl-sn-glyceryl-L-cysteinyl-[prolipoprotein] + sn-glycerol 1-phosphate + H(+) [RHEA:56712]
